Riboflavin metabolism in unclassified Ruminococcaceae (metagenomic species pangenome msp_0957)
Subsystem of Gut microbiome atlas model msp_0957, a genome-scale metabolic model of unclassified Ruminococcaceae (metagenomic species pangenome msp_0957). It holds 4 reactions.
The model file names no subsystems; reactions are grouped by the subsystem or pathway that their identifiers have in BiGG, VMH, KEGG or MetaCyc, so a group may be only a fragment of its pathway.

1. ATP:riboflavin 5'-phosphotransferase (rxn00392), EC 2.7.1.26
   ATP + Riboflavin -> ADP + FMN  (cytosol)

2. ATP:FMN adenylyltransferase (rxn00122), EC 2.7.7.2
   ATP + FMN -> PPi + FAD  (cytosol)

3. 5-amino-6-(5-phosphoribitylamino)uracil:NADP+ 1'-oxidoreductase (rxn02474), EC 1.1.1.193
   NADPH + H+ + 5-Amino-6--5-phosphoribosylaminouracil -> NADP + 5-Amino-6--5-phosphoribitylaminouracil  (cytosol)

4. pyrimidine phosphatase (rxn05039), EC 3.1.3.-
   H2O + 5-Amino-6--5-phosphoribitylaminouracil -> Phosphate + H+ + 4--1-D-Ribitylamino-5-aminouracil  (cytosol)